A KEGG organism pathway
Organism: Corvus brachyrhynchos (American crow) (Eukaryotes > Animals > Birds > Passeriformes)
Projected from a reference pathway through KEGG orthologs, so not all of it need apply to this organism.

## Genes
- ITGB3 (103616999): integrin beta-3 [K06493]
- IDE (103624518): insulin-degrading enzyme [K01408; EC 3.4.24.56]
- NECTIN1 (103618581): nectin-1 isoform X1 [K06081]
- IGF2R (103619439): cation-independent mannose-6-phosphate receptor [K06564]

The pathway described above: Virion - Herpesvirus - Corvus brachyrhynchos (American crow)
KEGG pathway cbrc03266
Class: Genetic Information Processing > Information processing in viruses
